MapMan bin: RNA > processing > splicing;RNA > processing
Species: Chlamydomonas reinhardtii
Database: MapMan bin assignment (MapMan 3, JGI v5.5)
Parent bin: RNA > processing > splicing;RNA

Genes assigned to this bin (4):
- CHLRE_06g307450v5 (uncharacterized protein)
- CHLRE_10g424850v5 (uncharacterized protein)
- CHLRE_12g503400v5 (uncharacterized protein)
- CHLRE_16g686000v5 (uncharacterized protein)
